A KEGG organism pathway
Organism: Komagataeibacter medellinensis (Prokaryotes > Bacteria > Alphaproteobacteria > Komagataeibacter)
Projected from a reference pathway through KEGG orthologs, so not all of it need apply to this organism.

[Reaction sequence 1]
1. D-Fructose 6-phosphate => D-Glucosamine 6-phosphate. L-Glutamine + D-Fructose 6-phosphate <=> L-Glutamate + D-Glucosamine 6-phosphate (R00768, EC 2.6.1.16). Catalysed by glutamine---fructose-6-phosphate transaminase (isomerizing): GLX_00070.
2. D-Glucosamine 6-phosphate <=> alpha-D-Glucosamine 1-phosphate. alpha-D-Glucosamine 1-phosphate <=> D-Glucosamine 6-phosphate (R02060, EC 5.4.2.10). Catalysed by phosphoglucosamine mutase: GLX_13320.
3. alpha-D-Glucosamine 1-phosphate => N-Acetyl-alpha-D-glucosamine 1-phosphate. Acetyl-CoA + alpha-D-Glucosamine 1-phosphate <=> CoA + N-Acetyl-alpha-D-glucosamine 1-phosphate (R05332, EC 2.3.1.157). Catalysed by bifunctional UDP-N-acetylglucosamine pyrophosphorylase / glucosamine-1-phosphate N-acetyltransferase: GLX_00060.
4. N-Acetyl-alpha-D-glucosamine 1-phosphate => UDP-N-acetyl-alpha-D-glucosamine. UTP + N-Acetyl-alpha-D-glucosamine 1-phosphate <=> Diphosphate + UDP-N-acetyl-alpha-D-glucosamine (R00416, EC 2.7.7.23). Catalysed by bifunctional UDP-N-acetylglucosamine pyrophosphorylase / glucosamine-1-phosphate N-acetyltransferase: GLX_00060.
5. UDP-N-acetyl-alpha-D-glucosamine => UDP-N-acetyl-3-(1-carboxyvinyl)-D-glucosamine. Phosphoenolpyruvate + UDP-N-acetyl-alpha-D-glucosamine <=> UDP-N-acetyl-3-(1-carboxyvinyl)-D-glucosamine + Orthophosphate (R00660, EC 2.5.1.7). Catalysed by UDP-N-acetylglucosamine 1-carboxyvinyltransferase: GLX_12920.
6. UDP-N-acetyl-3-(1-carboxyvinyl)-D-glucosamine => UDP-N-acetylmuramate. UDP-N-acetylmuramate + NAD+ <=> UDP-N-acetyl-3-(1-carboxyvinyl)-D-glucosamine + NADH + H+ (R03191, EC 1.3.1.98). Catalysed by UDP-N-acetylmuramate dehydrogenase: GLX_08250. Alternatively: UDP-N-acetylmuramate + NADP+ <=> UDP-N-acetyl-3-(1-carboxyvinyl)-D-glucosamine + NADPH + H+ (R03192, EC 1.3.1.98). Catalysed by UDP-N-acetylmuramate dehydrogenase: GLX_08250.

[Reaction sequence 2]
1. alpha-D-Glucose => alpha-D-Glucose 6-phosphate. ATP + alpha-D-Glucose <=> ADP + alpha-D-Glucose 6-phosphate (R01786, EC 2.7.1.2). Catalysed by glucokinase: GLX_27370.
2. alpha-D-Glucose 6-phosphate <=> D-Glucose 1-phosphate. D-Glucose 1-phosphate <=> alpha-D-Glucose 6-phosphate (R00959, EC 5.4.2.2). Catalysed by phosphoglucomutase: GLX_05310.
3. D-Glucose 1-phosphate <=> UDP-glucose. UTP + D-Glucose 1-phosphate <=> Diphosphate + UDP-glucose (R00289, EC 2.7.7.9). Catalysed by UTP--glucose-1-phosphate uridylyltransferase: GLX_05630.

[Reaction sequence 3]
1. D-Fructose 6-phosphate <=> D-Mannose 6-phosphate. D-Mannose 6-phosphate <=> D-Fructose 6-phosphate (R00772, EC 5.3.1.8). Catalysed by mannose-1-phosphate guanylyltransferase / mannose-6-phosphate isomerase: GLX_23760, GLX_27800.
2. D-Mannose 6-phosphate <=> D-Mannose 1-phosphate (R01818, EC 5.4.2.8). Catalysed by phosphomannomutase: GLX_03660, GLX_05640.
3. D-Mannose 1-phosphate <=> GDP-mannose. GTP + D-Mannose 1-phosphate <=> Diphosphate + GDP-mannose (R00885, EC 2.7.7.13). Catalysed by mannose-1-phosphate guanylyltransferase / mannose-6-phosphate isomerase: GLX_23760, GLX_27800.

[Reaction sequence 4]
1. UDP-glucose => UDP-glucuronate. UDP-glucose + H2O + 2 NAD+ <=> UDP-glucuronate + 2 NADH + 2 H+ (R00286, EC 1.1.1.22). Catalysed by UDPglucose 6-dehydrogenase: GLX_27790.
2. UDP-glucuronate <=> UDP-D-galacturonate (R01385, EC 5.1.3.6). Catalysed by UDP-glucuronate 4-epimerase: GLX_11850.

[Further reactions]
- N-Acetylmuramic acid alpha-1-phosphate => UDP-N-acetylmuramate. N-Acetylmuramic acid alpha-1-phosphate + UTP <=> UDP-N-acetylmuramate + Diphosphate (R11025, EC 2.7.7.99). Catalysed by N-acetyl-alpha-D-muramate 1-phosphate uridylyltransferase: GLX_13990.
- UDP-glucose <=> UDP-alpha-D-galactose (R00291, EC 5.1.3.2). Catalysed by UDP-glucose 4-epimerase: GLX_18700.
- N-Acetyl-D-glucosamine 6-phosphate => D-Glucosamine 6-phosphate. N-Acetyl-D-glucosamine 6-phosphate + H2O <=> D-Glucosamine 6-phosphate + Acetate (R02059, EC 3.5.1.25). Catalysed by N-acetylglucosamine-6-phosphate deacetylase: GLX_04220.
- alpha-D-Glucose 6-phosphate <=> beta-D-Fructose 6-phosphate (R02740, EC 5.3.1.9). Catalysed by transaldolase / glucose-6-phosphate isomerase: GLX_20710.
- alpha-D-Glucose 6-phosphate <=> D-Fructose 6-phosphate (R13199, EC 5.3.1.9). Catalysed by transaldolase / glucose-6-phosphate isomerase: GLX_20710.
- D-Glucose 1-phosphate => dTDP-glucose. dTTP + D-Glucose 1-phosphate <=> Diphosphate + dTDP-glucose (R02328, EC 2.7.7.24). Catalysed by glucose-1-phosphate thymidylyltransferase: GLX_27900.
- D-Mannose => D-Mannose 6-phosphate. Protein N(pi)-phospho-L-histidine + D-Mannose <=> Protein histidine + D-Mannose 6-phosphate (R02630, EC 2.7.1.191). Catalysed by mannose PTS system EIIA component: GLX_17870.
- D-Fructose => D-Fructose 6-phosphate. ATP + D-Fructose <=> ADP + D-Fructose 6-phosphate (R00760, EC 2.7.1.4). Catalysed by fructokinase: GLX_06550.

The pathway described above: Amino sugar and nucleotide sugar metabolism - Komagataeibacter medellinensis
KEGG pathway gxy00520
Class: Metabolism > Glycan biosynthesis and metabolism

[Modules complete in this genome]
- UDP-Glc biosynthesis, Glc => UDP-Glc (M00549)
- UDP-GlcNAc biosynthesis, prokaryotes, Fru-6P => UDP-GlcNAc (M00909)
- UDP-MurNAc biosynthesis, Fru-6P => UDP-MurNAc (M00995)
- UDP-GlcA/GalA biosynthesis, UDP-Glc => UDP-GlcA => UDP-GalA (M00999)
- GDP-Man biosynthesis, Fru-6P => GDP-Man (M01000)
